AGORA2 Aeromonas caviae FDAARGOS 72: Glyoxylate and dicarboxylate metabolism
Organism: Aeromonas caviae FDAARGOS 72
5 reactions and 8 genes.

- Formate + NAD+ → CO2 + NADH in the cytosol. Formate Dehydrogenase (EC 1.2.1.2), encoded by Aeromonas_caviae_FDAARGOS_72__.RAST.CDS.443 or Aeromonas_caviae_FDAARGOS_72__.RAST.CDS.442.
- CoA + H+ + L-malate ⇌ Acetyl-CoA + glyoxylate + H2O in the cytosol. Glyoxylate synthase, reversible (EC 2.3.3.9), encoded by Aeromonas_caviae_FDAARGOS_72__.RAST.CDS.1176.
- glyoxylate + H2O + NAD+ → 2 H+ + NADH + oxalate(2-) in the cytosol. Glyoxylate Oxidase, encoded by Aeromonas_caviae_FDAARGOS_72__.RAST.CDS.1534 or Aeromonas_caviae_FDAARGOS_72__.RAST.CDS.2502 or Aeromonas_caviae_FDAARGOS_72__.RAST.CDS.3973.
- 3-hydroxypyruvate ⇌ 2-Hydroxy-3-oxopropanoate in the cytosol. hydroxypyruvate isomerase (EC 5.3.1.22), encoded by Aeromonas_caviae_FDAARGOS_72__.RAST.CDS.1724.
- 2-phosphonatoglycolate(3-) + H2O → glycolate + phosphate in the cytosol. Phosphoglycolate Phosphatase (EC 3.1.3.18), encoded by Aeromonas_caviae_FDAARGOS_72__.RAST.CDS.3785.